Organism: Faecalibacterium langellae. Proteins placed by automatic annotation (unreviewed entries).

Sub-pathway: UDP from UMP (UMPK route)
Step 1 of 1: UMP kinase (EC 2.7.4.22). Genes: pyrH (CGS46_09855, A0A2A6ZA49)
  UMP + ATP = UDP + ADP [RHEA:24400]

Sub-pathway: CTP from UDP
Step 2 of 2: CTP synthase (glutamine hydrolyzing) (EC 6.3.4.2). Genes: pyrG (CGS46_11770, A0A2A6Z778)
  UTP + L-glutamine + ATP + H2O = CTP + L-glutamate + ADP + phosphate + 2 H(+) [RHEA:26426]
  L-glutamine + H2O = L-glutamate + NH4(+) [RHEA:15889]
  UTP + NH4(+) + ATP = CTP + ADP + phosphate + 2 H(+) [RHEA:16597]

Pathway: CTP biosynthesis via de novo pathway (pyrimidine metabolism) in Faecalibacterium langellae.
